# Sphingolipid metabolism - Minicystis rosea
KEGG pathway mrm00600
Organism: Minicystis rosea (Prokaryotes > Bacteria > Myxococcota > Minicystis)
Projected from a reference pathway through KEGG orthologs, so not all of it need apply to this organism.
Class: Metabolism > Lipid metabolism

Reactions:
- Dihydroceramide => N-Acylsphingosine. Dihydroceramide + 2 Ferrocytochrome b5 + Oxygen + 2 H+ <=> N-Acylsphingosine + 2 Ferricytochrome b5 + 2 H2O (R06519, EC 1.14.19.17). Catalysed by sphingolipid 4-desaturase/C4-monooxygenase: A7982_06815.
- N-Acylsphingosine => Glucosylceramide. UDP-glucose + N-Acylsphingosine <=> UDP + Glucosylceramide (R01497, EC 2.4.1.80). Catalysed by ceramide glucosyltransferase: A7982_00107, A7982_03913, A7982_08937.
